Organism: Cenchrus purpureus
Source: MapMan bin assignment (PLAZA 5.0)

Genes assigned to this bin (11):
GWHGAORA009926, GWHGAORA018411, GWHGAORA018412, GWHGAORA018433, GWHGAORA024040, GWHGAORA027990, GWHGAORA028018, GWHGAORA052184, GWHGAORA052186, GWHGAORA059451, GWHGAORA059455

MapMan bin: Cell cycle organisation > DNA replication > preinitiation > helicase auxiliary factor (CDT1)
Identifier: 13.2.1.3
Parent bin: Cell cycle organisation > DNA replication > preinitiation
